Pathway: Type I polyketide structures - Streptomyces spectabilis
KEGG pathway sspb01052
Organism: Streptomyces spectabilis (Prokaryotes > Bacteria > Actinomycetota > Streptomyces)
The steps and any description are KEGG's general ones. This genome's genes are matched to them by orthology.
Class: Metabolism > Metabolism of terpenoids and polyketides

Genes:
  CP982_14330: 3-hydroxyacyl-CoA dehydrogenase family protein [K16024]
  CP982_14320: acyl carrier protein [K16025]
  CP982_14315: acyl-CoA dehydrogenase [K16026; EC 1.2.99.11]
  CP982_14310: HAD-IIIC family phosphatase [K16027]
  CP982_14325: methyltransferase domain-containing protein [K16028]
  CP982_35305: 3-amino-5-hydroxybenzoic acid synthase [K15466]
  CP982_35280: SDR family NAD(P)-dependent oxidoreductase [K15670; EC 6.2.1.74]
  CP982_35295: SDR family NAD(P)-dependent oxidoreductase [K15672]
  CP982_35350: bifunctional 3-(3-hydroxy-phenyl)propionate/3-hydroxycinnamic acid hydroxylase [K16022]
